lesion of sciatic nerve
Mus musculus, Rat Genome Database disease ontology annotations

Identifier: DOID:12528
Synonyms: sciatic nerve lesion; sciatic nerve lesions
Parent terms: is a mononeuritis of lower limb
Child terms with annotated genes: sciatic neuropathy (142)
Evidence codes: ISO sequence orthology

Genes annotated directly (6):
- Bag1 (BCL2-associated athanogene 1): ISO PMID:23108487
- Ca3 (carbonic anhydrase 3): treatment, ISO PMID:7969243
- Rgs3 (regulator of G-protein signaling 3): ISO PMID:14550772
- Rgs4 (regulator of G-protein signaling 4): ISO PMID:14550772
- Sox2 (SRY (sex determining region Y)-box 2): ISO PMID:32029747
- Src (src proto-oncogene, non-receptor tyrosine kinase): ISO PMID:12655602

Further genes annotated to more specific terms (142):
Tlr2, Gch1, Rpsa, Slc17a7, Cdkn1b, Casp3, Gfra1, Il10, Rgma, Pdgfra, Nmnat1, Hmox1, Plat, Lrp1, Qars1, Fgfr1, Gsk3b, Capn1, Hsd3b1, Mir222, Bdkrb1, Ngf, Ranbp1, Fas, Tlr4,
Cyp17a1, Hmgb1, Capn2, Mir21a, Agt, Mmp9, Cyp11a1, Jam3, Elavl4, Pcsk5, Timp3, Bdnf, Tnf, Casp8, Creb1, Rarb, Il1b, Nefl, Ngfr, Crcp, Adrb2, Plau, Casp7, Cers2, Kars1,
Il6, C3, Oprm1, Nlgn3, Tnfrsf1b, Ptafr, Snw1, Gc, Amigo3, Grin2b, Cacna1d, Ccl5, Hspa1b, Serpinf1, Crh, Serpine1, Kcnj11, Nefm, Cacna1h, Mir182, Nfkbia, Cnr2, Rara, Abcc8, Dbn1,
Jun, Icam1, Ccr2, Runx1, Gpx3, Bloc1s2, Sigmar1, Pcna, Fubp1, Nefh, Ptn, Bdkrb2, Nts, Myh4, Dnmt3a, Apoa1, Mag, Tnfrsf1a, Mc4r, Mpz, Mtor, Oprl1, Lamp2, Ccl2, Cacna1i,
Slc17a8, Akap12, Gdnf, Nrg1, Scn10a, Cav1, Nf1, Il1rn, Hspa1a, Kcnj8, Cx3cr1, Pmp22, Casp12, Calca, Crlf2, Mir381, Hrh3, Map2, Sod1, Nos1ap, Mir96, Reg3b, Jak1, Fto, Pdgfrb,
Ran, Rxra, Hgf, Il6ra, Nlgn2, Gfra3, Abcc9, Grin1, Mir221, Cat, Rchy1, Kcnc4, Ppargc1a, Trpv1, Tslp, Rangap1, Apoe
